Pentose phosphate pathway in Lapidilactobacillus dextrinicus DSM 20335

Class: Carbohydrate degradation. Proteins placed by automatic annotation (unreviewed entries).

Sub-pathway: D-ribose 5-phosphate from D-ribulose 5-phosphate (non-oxidative stage)
Step 1 of 1: ribose-5-phosphate isomerase (EC 5.3.1.6). Genes: rpiA (FC84_GL001559, A0A0R2BIN0)
  aldehydo-D-ribose 5-phosphate = D-ribulose 5-phosphate [RHEA:14657]

Sub-pathway: D-ribulose 5-phosphate from D-glucose 6-phosphate (oxidative stage)
Step 1 of 3: glucose-6-phosphate dehydrogenase (NADP(+)) (EC 1.1.1.49); glucose-6-phosphate dehydrogenase [NAD(P)(+)] (EC 1.1.1.363). Genes: zwf (FC84_GL001258, A0A0R2BRI1)
  D-glucose 6-phosphate + NADP(+) = 6-phospho-D-glucono-1,5-lactone + NADPH + H(+) [RHEA:15841]
Step 3 of 3: phosphogluconate dehydrogenase (NADP(+)-dependent, decarboxylating) (EC 1.1.1.44). Genes: FC84_GL001209 (A0A0R2BPX1)
  6-phospho-D-gluconate + NADP(+) = D-ribulose 5-phosphate + CO2 + NADPH [RHEA:10116]
